Organism: Vanilla planifolia
Source: MapMan bin assignment (PLAZA 5.0)

Genes assigned to this bin (4):
HPP92_013034, HPP92_013035, HPP92_004335, HPP92_016390

MapMan bin: Lipid metabolism > lipid degradation > triacylglycerol lipase activities > diacyl-/triacylglycerol lipase activities > lipase (OBL)
Identifier: 5.7.1.2.3
Parent bin: Lipid metabolism > lipid degradation > triacylglycerol lipase activities > diacyl-/triacylglycerol lipase activities
